Mannose type O-glycan biosynthesis - Janibacter melonis
KEGG pathway jme00515
Organism: Janibacter melonis (Prokaryotes > Bacteria > Actinomycetota > Janibacter)
Projected from a reference pathway through KEGG orthologs, so not all of it need apply to this organism.
Class: Metabolism > Glycan biosynthesis and metabolism

Biosynthesis of mammalian O-mannosyl glycans is initiated by the transfer of mannose from mannose-P-Dol to serine or threonine residue, followed by extensions with N-acetylglucosamine (GlcNAc) and galactose (Gal) to generate core M1, M2 and M3 glycans. Core M1 and M2 glycans can then be further attached by fucose residues, sialic acid terminals and sulfatded glucuroinc acid terminals. Core M3 glycan is involved in the synthesis of alpha-dystroglycan, a heavily glycosylated protein found in muscle and brain tissues. Core M3 glycan contains a tandem repeat of ribitol 5-phosphate (Rbo5P) and -alpha3-GlcA-beta3-Xyl- repeating structures. Defects of genes encoding core glycans and modified core M3 glycans are associated with various congenital diseases, such as muscular dystrophies caused by reduced O-mannosylation of alpha-dystroglycan in skeletal muscles.

Reactions:
  Dolichyl phosphate D-mannose + [Protein]-L-serine => (Man)1 (Ser/Thr)1. Dolichyl phosphate D-mannose + [Protein]-L-serine <=> Dolichyl phosphate + G13027 (R07620, EC 2.4.1.109). Catalysed by dolichyl-phosphate-mannose-protein mannosyltransferase: EEW87_012580.
